Organism: Setaria italica
Source: MapMan bin assignment (PLAZA 5.0)

Genes assigned to this bin (2):
- Seita.8G016200
- Seita.7G328500

MapMan bin: RNA biosynthesis > organelle machinery > RNA polymerase activities > plastid-encoded RNA polymerase (PEP) complex > essential co-factor components > component PAP8/TAC6
Identifier: 15.6.1.2.2.8
Parent bin: RNA biosynthesis > organelle machinery > RNA polymerase activities > plastid-encoded RNA polymerase (PEP) complex > essential co-factor components
